L-phenylalanine biosynthesis in Nakaseomyces glabratus CBS 138

Class: Amino-acid biosynthesis. Proteins placed by automatic annotation (unreviewed entries).

Other members. Genes: CAGL0M04059g (Q6FJS1)
